Nucleotides and nucleic acids in Paenibacillus pinihumi DSM 23905 JCM 16419
Subsystem of EMBL GEMs Paenibacillus pinihumi DSM 23905 JCM 16419, a genome-scale metabolic model of Paenibacillus pinihumi DSM 23905 JCM 16419. It holds 11 reactions and 6 genes.
The model file names no subsystems; reactions are grouped by the subsystem or pathway that their identifiers have in BiGG, VMH, KEGG or MetaCyc, so a group may be only a fragment of its pathway.

- H2O + 3'-AMP => Adenosine + Phosphate in the cytosol. 3  nucleotidase  3  AMP (EC 3.1.3.6), encoded by WP_051236366.1.
- H2O + 3'-UMP => Phosphate + Uridine in the cytosol. 3  nucleotidase  3  UMP (EC 3.1.3.6), encoded by WP_051236366.1.
- H2O + 3'-cmp => Cytidine + Phosphate in the cytosol. 3  nucleotidase  3  cMP (EC 3.1.3.6), encoded by WP_051236366.1.
- H2O + 3'-GMP => Guanosine + Phosphate in the cytosol. 3  nucleotidase  guanosine 3  phosphate (EC 3.1.3.6), encoded by WP_051236366.1.
- GTP + Nicotinamide adenine dinucleotide => GDP + H+ + Nicotinamide adenine dinucleotide phosphate in the cytosol. NAD kinase  GTP (EC 2.7.1.23), encoded by WP_028560633.1.
- DATP + Nicotinamide adenine dinucleotide => DADP + H+ + Nicotinamide adenine dinucleotide phosphate in the cytosol. NAD kinase  dATP (EC 2.7.1.23), encoded by WP_028560633.1.
- DGTP + Nicotinamide adenine dinucleotide => DGDP + H+ + Nicotinamide adenine dinucleotide phosphate in the cytosol. NAD kinase  dGTP (EC 2.7.1.23), encoded by WP_028560633.1.
- DCTP + Nicotinamide adenine dinucleotide => DCDP + H+ + Nicotinamide adenine dinucleotide phosphate in the cytosol. NAD kinase  dCTP (EC 2.7.1.23), encoded by WP_028560633.1.
- DTTP + Nicotinamide adenine dinucleotide => DTDP + H+ + Nicotinamide adenine dinucleotide phosphate in the cytosol. NAD kinase  dTTP (EC 2.7.1.23), encoded by WP_028560633.1.
- ATP + N2-Formyl-N1-(5-phospho-D-ribosyl)glycinamide + L-Glutamine + H2O => ADP + 2-(Formamido)-N1-(5-phospho-D-ribosyl)acetamidine + L-Glutamate + 2 H+ + Phosphate in the cytosol. Phosphoribosylformylglycinamidine synthase (EC 6.3.5.3), encoded by WP_028558869.1 and WP_028558870.1 and WP_028558871.1.
- ATP + 2-(Formamido)-N1-(5-phospho-D-ribosyl)acetamidine => ADP + 5-amino-1-(5-phospho-D-ribosyl)imidazole + H+ + Phosphate in the cytosol. Phosphoribosylaminoimidazole synthetase (EC 6.3.3.1), encoded by WP_028558867.1.

Genes: WP_051236366.1, WP_028560633.1, WP_028558867.1, WP_028558869.1, WP_028558870.1, WP_028558871.1